Organism: Aquimarina algicola. Proteins placed by automatic annotation (unreviewed entries).

Member: 3-deoxy-8-phosphooctulonate synthase (EC 2.5.1.55). Genes: FHK87_24355 (A0A504IUQ6)
  D-arabinose 5-phosphate + phosphoenolpyruvate + H2O = 3-deoxy-alpha-D-manno-2-octulosonate-8-phosphate + phosphate [RHEA:14053]

Pathway: lipopolysaccharide biosynthesis (bacterial outer membrane biogenesis) in Aquimarina algicola.
